Isopentenyl diphosphate biosynthesis via DXP pathway in Botrimarina colliarenosi

Class: Isoprenoid biosynthesis. Proteins placed by automatic annotation (unreviewed entries).

Sub-pathway: isopentenyl diphosphate from 1-deoxy-D-xylulose 5-phosphate
Step 1 of 6: 1-deoxy-D-xylulose-5-phosphate reductoisomerase (EC 1.1.1.267). Genes: dxr (Pla108_15210, A0A5C6AMT7)
  2-C-methyl-D-erythritol 4-phosphate + NADP(+) = 1-deoxy-D-xylulose 5-phosphate + NADPH + H(+) [RHEA:13717]
Step 2 of 6: 2-C-methyl-D-erythritol 4-phosphate cytidylyltransferase (EC 2.7.7.60). Genes: ispD (Pla108_30970, A0A5C6A9J1)
  2-C-methyl-D-erythritol 4-phosphate + CTP + H(+) = 4-CDP-2-C-methyl-D-erythritol + diphosphate [RHEA:13429]
Step 3 of 6: 4-(cytidine 5'-diphospho)-2-C-methyl-D-erythritol kinase (EC 2.7.1.148). Genes: ispE (Pla108_01920, A0A5C6AIF5)
  4-CDP-2-C-methyl-D-erythritol + ATP = 4-CDP-2-C-methyl-D-erythritol 2-phosphate + ADP + H(+) [RHEA:18437]
Step 4 of 6: 2-C-methyl-D-erythritol 2,4-cyclodiphosphate synthase (EC 4.6.1.12). Genes: ispF (Pla108_04940, A0A5C6AKK0)
  4-CDP-2-C-methyl-D-erythritol 2-phosphate = 2-C-methyl-D-erythritol 2,4-cyclic diphosphate + CMP [RHEA:23864]
Step 5 of 6: (E)-4-hydroxy-3-methylbut-2-enyl-diphosphate synthase (flavodoxin) (EC 1.17.7.3). Genes: ispG (Pla108_21880, A0A5C6AIH2)
  (2E)-4-hydroxy-3-methylbut-2-enyl diphosphate + oxidized [flavodoxin] + H2O + 2 H(+) = 2-C-methyl-D-erythritol 2,4-cyclic diphosphate + reduced [flavodoxin] [RHEA:43604]
Step 6 of 6: 4-hydroxy-3-methylbut-2-enyl diphosphate reductase (EC 1.17.7.4). Genes: ispH (Pla108_28310, A0A5C6AAJ6)
  dimethylallyl diphosphate + 2 oxidized [2Fe-2S]-[ferredoxin] + H2O = (2E)-4-hydroxy-3-methylbut-2-enyl diphosphate + 2 reduced [2Fe-2S]-[ferredoxin] + 2 H(+) [RHEA:24825]
  isopentenyl diphosphate + 2 oxidized [2Fe-2S]-[ferredoxin] + H2O = (2E)-4-hydroxy-3-methylbut-2-enyl diphosphate + 2 reduced [2Fe-2S]-[ferredoxin] + 2 H(+) [RHEA:24488]
